Organism: Miscanthus sinensis
Source: MapMan bin assignment (PLAZA 5.0)

Factor (7):
Misin12G227600, Misin08G151500, Misin11G028800, MisinT472900, MisinT473000, Misin12G033500, Misin12G230600

Factor (2):
Misin04G298400, Misin03G276100

Factor (7):
Misin05G291800, Misin06G282300, Misin07G130900, Misin12G227600, Misin12G230600, Misin12G231000, Misin13G044700

MapMan bin: Chromatin organisation > nucleosome remodeling > other chromatin remodeling activities > Rad5/16-like group
Identifier: 12.4.8.3
Parent bin: Chromatin organisation > nucleosome remodeling > other chromatin remodeling activities
Child terms with annotated genes: Chromatin organisation > nucleosome remodeling > other chromatin remodeling activities > Rad5/16-like group > chromatin remodeling factor (Rad5) (7); Chromatin organisation > nucleosome remodeling > other chromatin remodeling activities > Rad5/16-like group > chromatin remodeling factor (Rad5-like) (2); Chromatin organisation > nucleosome remodeling > other chromatin remodeling activities > Rad5/16-like group > chromatin remodeling factor (Ris1) (7)
